Organism: Ananas comosus

Inferred computationally, by protein orthology, from the curated rice pathway; names of forms and residue numbers follow that pathway's proteins.

Steps:

Reaction 1: Pantothenate kinase
Equation: PanK + ATP => ADP + PPanK
Compartment: cytosol
Catalysed by: Pantothenate kinase.
Where:
  PanK = (R)-pantothenate
  PPanK = (R)-4'-phosphonatopantothenate(3-)
  Pantothenate kinase. = any of Aco015345.1.path1, Aco016403.1.path1, LOC109710420

Participating genes (3): Aco015345.1.path1, Aco016403.1.path1, LOC109710420

Name of the pathway: Pantothenate and coenzyme A biosynthesis III
Plant Reactome R-ACO-1119394

Parent pathway: Cofactor biosyntheses